Protein folding

Organism: Schizosaccharomyces pombe
Source: Reactome R-SPO-391251; GO: 'de novo' post-translational protein folding (GO:0051084)

Inferred computationally, by protein orthology, from the curated human pathway; names of forms and residue numbers follow that pathway's proteins.

References, PMID: 15519848, 18395510, 15459659

Parent pathway: Metabolism of proteins
Child pathways:
- Chaperonin-mediated protein folding

Members (sub-pathways included) (11): cct1, cct2, cct3, cct4, cct5, cct6, cct7, cct8, git5, lcb4, tim54